One subsystem of Aeromonas_bestiarum_S24_bc24__testmultiplegenomes_RAST_fbamodel_SEED_model (TheMEMOLab/SalmonMicrobialGenomeAtlas_SMGA), a genome-scale metabolic model of Aeromonas bestiarum: 24 reactions and 36 genes.
The model file names no subsystems; reactions are grouped by the subsystem or pathway that their identifiers have in BiGG, VMH, KEGG or MetaCyc, so a group may be only a fragment of its pathway.

reaction | equation | compartment | EC | gene rule | PMID
Creatinine iminohydrolase | H2O + H+ + Creatinine ⇌ NH3 + N-Methylhydantoin | cytosol_0 | 3.5.4.1, 3.5.4.21 | Aeromonas_bestiarum_S24_bc24__testmultiplegenomes.RAST.CDS.665 | -
L-Arginine iminohydrolase | H2O + L-Arginine → NH3 + Citrulline | cytosol_0 | 3.5.3.6 | Aeromonas_bestiarum_S24_bc24__testmultiplegenomes.RAST.CDS.855 | -
N-acetyl-L-citrulline amidohydrolase | H2O + N-Acetyl-L-citrulline ⇌ Acetate + Citrulline | cytosol_0 | 3.5.1.16 | Aeromonas_bestiarum_S24_bc24__testmultiplegenomes.RAST.CDS.82 | -
N2-Acetyl-L-ornithine amidohydrolase | H2O + N-Acetylornithine ⇌ Acetate + Ornithine | cytosol_0 | 3.5.1.14, 3.5.1.16 | Aeromonas_bestiarum_S24_bc24__testmultiplegenomes.RAST.CDS.82 | -
L ornithine carboxy lyase putrescine forming | Ornithine + H+ → CO2 + Putrescine | cytosol_0 | 4.1.1.17 | Aeromonas_bestiarum_S24_bc24__testmultiplegenomes.RAST.CDS.3863 | -
Carbamoyl-phosphate:L-ornithine carbamoyltransferase | Ornithine + Carbamoylphosphate → Phosphate + H+ + Citrulline | cytosol_0 | 2.1.3.3 | Aeromonas_bestiarum_S24_bc24__testmultiplegenomes.RAST.CDS.79 or Aeromonas_bestiarum_S24_bc24__testmultiplegenomes.RAST.CDS.857 | -
Proline dehydrogenase | FAD + L-Proline ⇌ FADH2 + 1-Pyrroline-5-carboxylate | cytosol_0 | 1.5.99.8 | Aeromonas_bestiarum_S24_bc24__testmultiplegenomes.RAST.CDS.4411 | -
L-Proline:NADP+ 5-oxidoreductase | NADP + L-Proline ⇌ NADPH + 2 H+ + 1-Pyrroline-5-carboxylate | cytosol_0 | 1.5.1.2 | Aeromonas_bestiarum_S24_bc24__testmultiplegenomes.RAST.CDS.1317 | -
L-Proline:NAD+ 5-oxidoreductase | NAD + L-Proline ⇌ NADH + 2 H+ + 1-Pyrroline-5-carboxylate | cytosol_0 | 1.5.1.2 | Aeromonas_bestiarum_S24_bc24__testmultiplegenomes.RAST.CDS.1317 | -
L arginine carboxy lyase agmatine forming | L-Arginine + H+ → CO2 + Agmatine | cytosol_0 | 4.1.1.19 | Aeromonas_bestiarum_S24_bc24__testmultiplegenomes.RAST.CDS.3450 | -
succinyl-CoA:L-arginine N2-succinyltransferase | L-Arginine + Succinyl-CoA → CoA + H+ + N2-Succinyl-L-arginine | cytosol_0 | 2.3.1.109 | Aeromonas_bestiarum_S24_bc24__testmultiplegenomes.RAST.CDS.1814 | -
N2-succinyl-L-arginine iminohydrolase (decarboxylating) | 2 H2O + 2 H+ + N2-Succinyl-L-arginine → CO2 + 2 NH3 + N2-Succinyl-L-ornithine | cytosol_0 | 2.6.1.69, 3.5.3.23 | Aeromonas_bestiarum_S24_bc24__testmultiplegenomes.RAST.CDS.1887 | -
N2-succinyl-L-ornithine:2-oxoglutarate 5-aminotransferase | 2-Oxoglutarate + N2-Succinyl-L-ornithine ⇌ L-Glutamate + N-Succinyl-L-glutamate 5-semialdehyde | cytosol_0 | 2.6.1.13, 2.6.1.81 | Aeromonas_bestiarum_S24_bc24__testmultiplegenomes.RAST.CDS.1813 | -
ATP:L-glutamate 5-phosphotransferase | ATP + L-Glutamate → ADP + L-Glutamyl 5-phosphate | cytosol_0 | 2.7.2.11 | Aeromonas_bestiarum_S24_bc24__testmultiplegenomes.RAST.CDS.1573 | -
L glutamate 5 semialdehyde NADP plus 5 oxidoreductase phosphorylating | NADPH + H+ + L-Glutamyl 5-phosphate → NADP + Phosphate + L-Glutamate5-semialdehyde | cytosol_0 | 1.2.1.41 | Aeromonas_bestiarum_S24_bc24__testmultiplegenomes.RAST.CDS.1574 | -
L-glutamate 5-semialdehyde dehydratase (spontaneous) | L-Glutamate5-semialdehyde → H2O + H+ + 1-Pyrroline-5-carboxylate | cytosol_0 | - | unknown gene | -
L-Glutamate 5-semialdehyde:NAD+ oxidoreductase | H2O + NAD + L-Glutamate5-semialdehyde → NADH + L-Glutamate + 2 H+ | cytosol_0 | 1.2.1.88, 1.5.1.12 | Aeromonas_bestiarum_S24_bc24__testmultiplegenomes.RAST.CDS.4411 | -
Acetyl-CoA:L-glutamate N-acetyltransferase | Acetyl-CoA + L-Glutamate → CoA + H+ + N-Acetyl-L-glutamate | cytosol_0 | 2.3.1.1 | (Aeromonas_bestiarum_S24_bc24__testmultiplegenomes.RAST.CDS.2496 or Aeromonas_bestiarum_S24_bc24__testmultiplegenomes.RAST.CDS.2727) or (Aeromonas_bestiarum_S24_bc24__testmultiplegenomes.RAST.CDS.250 or Aeromonas_bestiarum_S24_bc24__testmultiplegenomes.RAST.CDS.3424 or Aeromonas_bestiarum_S24_bc24__testmultiplegenomes.RAST.CDS.2499 or Aeromonas_bestiarum_S24_bc24__testmultiplegenomes.RAST.CDS.3883 or Aeromonas_bestiarum_S24_bc24__testmultiplegenomes.RAST.CDS.2621 or Aeromonas_bestiarum_S24_bc24__testmultiplegenomes.RAST.CDS.243 or Aeromonas_bestiarum_S24_bc24__testmultiplegenomes.RAST.CDS.3698 or Aeromonas_bestiarum_S24_bc24__testmultiplegenomes.RAST.CDS.3677 or Aeromonas_bestiarum_S24_bc24__testmultiplegenomes.RAST.CDS.253 or Aeromonas_bestiarum_S24_bc24__testmultiplegenomes.RAST.CDS.3938 or Aeromonas_bestiarum_S24_bc24__testmultiplegenomes.RAST.CDS.272) or Aeromonas_bestiarum_S24_bc24__testmultiplegenomes.RAST.CDS.3049 | -
ATP:N-acetyl-L-glutamate 5-phosphotransferase | ATP + N-Acetyl-L-glutamate ⇌ ADP + n-acetylglutamyl-phosphate | cytosol_0 | 2.7.2.8 | Aeromonas_bestiarum_S24_bc24__testmultiplegenomes.RAST.CDS.80 | -
N acetyl L glutamate 5 semialdehyde NADP plus 5 oxidoreductase phosphrylating | NADPH + H+ + n-acetylglutamyl-phosphate → NADP + Phosphate + 2-Acetamido-5-oxopentanoate | cytosol_0 | 1.2.1.38 | Aeromonas_bestiarum_S24_bc24__testmultiplegenomes.RAST.CDS.81 | -
N-succinyl-L-glutamate amidohydrolase | H2O + N-Succinyl-L-glutamate ⇌ L-Glutamate + Succinate | cytosol_0 | 3.5.1.96 | Aeromonas_bestiarum_S24_bc24__testmultiplegenomes.RAST.CDS.2124 | -
N-succinyl-L-glutamate 5-semialdehyde:NAD+ oxidoreductase | H2O + NAD + N-Succinyl-L-glutamate 5-semialdehyde → NADH + 2 H+ + N-Succinyl-L-glutamate | cytosol_0 | 1.2.1.-, 1.2.1.71 | Aeromonas_bestiarum_S24_bc24__testmultiplegenomes.RAST.CDS.1815 | -
4-Aminobutyraldehyde:NAD+ oxidoreductase | H2O + NADP + 4-Aminobutanal → NADPH + 2 H+ + GABA | cytosol_0 | 1.2.1.3 | Aeromonas_bestiarum_S24_bc24__testmultiplegenomes.RAST.CDS.462 or Aeromonas_bestiarum_S24_bc24__testmultiplegenomes.RAST.CDS.3559 or Aeromonas_bestiarum_S24_bc24__testmultiplegenomes.RAST.CDS.3891 | -
4-aminobutanal:NAD+ 1-oxidoreductase | H2O + NAD + 4-Aminobutanal → NADH + 2 H+ + GABA | cytosol_0 | 1.2.1.-, 1.2.1.19, 1.2.1.3 | (Aeromonas_bestiarum_S24_bc24__testmultiplegenomes.RAST.CDS.3559 or Aeromonas_bestiarum_S24_bc24__testmultiplegenomes.RAST.CDS.3891 or Aeromonas_bestiarum_S24_bc24__testmultiplegenomes.RAST.CDS.462) or Aeromonas_bestiarum_S24_bc24__testmultiplegenomes.RAST.CDS.1177 | -

Subsystem: Arginine and proline metabolism